Protoheme biosynthesis in Acinetobacter gandensis

Class: Porphyrin-containing compound metabolism. Proteins placed by automatic annotation (unreviewed entries).

Sub-pathway: protoheme from protoporphyrin-IX
Step 1 of 1: protoporphyrin ferrochelatase (EC 4.98.1.1); coproporphyrin ferrochelatase (EC 4.99.1.9). Genes: hemH (A9J31_04225, A0A1A7RBF2)
  heme b + 2 H(+) = protoporphyrin IX + Fe(2+) [RHEA:22584]
  Fe-coproporphyrin III + 2 H(+) = coproporphyrin III + Fe(2+) [RHEA:49572]
